Butanoate metabolism in Acidaminococcus fermentans DSM 20731

Class: Lipid metabolism. Proteins placed by automatic annotation (unreviewed entries).

Other members. Genes: Acfer_0786 (D2RJC2), Acfer_1476 (D2RL83)
